UDP-N-acetyl-alpha-D-glucosamine biosynthesis in Komagataeibacter sucrofermentans

Class: Nucleotide-sugar biosynthesis. Proteins placed by automatic annotation (unreviewed entries).

Sub-pathway: UDP-N-acetyl-alpha-D-glucosamine from N-acetyl-alpha-D-glucosamine 1-phosphate
Step 1 of 1: UDP-N-acetylglucosamine diphosphorylase (EC 2.7.7.23); glucosamine-1-phosphate N-acetyltransferase (EC 2.3.1.157). Genes: glmU (CFR77_08280, A0A318QHM2)
  N-acetyl-alpha-D-glucosamine 1-phosphate + UTP + H(+) = UDP-N-acetyl-alpha-D-glucosamine + diphosphate [RHEA:13509]
  alpha-D-glucosamine 1-phosphate + acetyl-CoA = N-acetyl-alpha-D-glucosamine 1-phosphate + CoA + H(+) [RHEA:13725]
